One subsystem of AGORA2 Megasphaera paucivorans DSM 16981, a genome-scale metabolic model of Megasphaera paucivorans DSM 16981, version 2.01: 8 reactions and 9 genes.
Reactions are grouped by the subsystem they have in other AGORA2 strains.

1. acyl-carrier protein synthase, EC 2.7.8.7
   apoprotein + CoA => acyl carrier protein + H+ + adenosine 3,5-bismonophosphate(4-)  (cytoplasm)
   Genes: BLR11_RS06955

2. 2 dehydropantoate 2 reductase, EC 1.1.1.169
   2-Dehydropantoate + H+ + NADPH <=> NADP+ + (R)-Pantoate  (cytoplasm)
   Genes: BLR11_RS11490 or BLR11_RS07685 or BLR11_RS10800 or BLR11_RS07690

3. Pantothenate Kinase, EC 2.7.1.33
   ATP + (R)-Pantothenate => D-4-Phosphopantothenate + ADP + H+  (cytoplasm)
   Genes: BLR11_RS07150

4. Phosphopantothenate-Cysteine Ligase, EC 6.3.2.-, 6.3.2.5
   D-4-Phosphopantothenate + ATP + L-cysteine => N-((R)-4-Phosphopantothenoyl)-L-cysteine + AMP + H+ + Diphosphate  (cytoplasm)
   Genes: BLR11_RS06830

5. Phosphopantothenoylcysteine Decarboxylase, EC 4.1.1.36
   N-((R)-4-Phosphopantothenoyl)-L-cysteine + H+ => CO2 + Pantetheine 4-phosphate  (cytoplasm)
   Genes: BLR11_RS06830 and BLR11_RS06830

6. Phosphopantetheine Adenylyltransferase (Ec 2.7.7.3)
   ATP + H+ + Pantetheine 4-phosphate => Dephospho-CoA + Diphosphate  (cytoplasm)
   Genes: BLR11_RS04575

7. Dephospho Coenzyme A Kinase, EC 2.7.1.24
   ATP + Dephospho-CoA => ADP + CoA + H+  (cytoplasm)
   Genes: BLR11_RS00530

8. (R)-4-Phosphopantothenate:L-Cysteine Ligase Ec:6.3.2.5
   D-4-Phosphopantothenate + CTP + L-cysteine => N-((R)-4-Phosphopantothenoyl)-L-cysteine + CMP + H+ + Diphosphate  (cytoplasm)
   Genes: BLR11_RS06830

Genes: BLR11_RS06955, BLR11_RS00530, BLR11_RS11490, BLR11_RS07685, BLR11_RS10800, BLR11_RS07690, BLR11_RS07150, BLR11_RS06830, BLR11_RS04575

Subsystem: CoA synthesis